Pentose phosphate pathway in Ciceribacter ferrooxidans

Class: Carbohydrate degradation. Proteins placed by automatic annotation (unreviewed entries).

Sub-pathway: D-ribose 5-phosphate from D-ribulose 5-phosphate (non-oxidative stage)
Step 1 of 1: ribose-5-phosphate isomerase (EC 5.3.1.6). Genes: rpiA (EUU22_14285, A0A4Q2T0R7)
  aldehydo-D-ribose 5-phosphate = D-ribulose 5-phosphate [RHEA:14657]

Sub-pathway: D-glyceraldehyde 3-phosphate and beta-D-fructose 6-phosphate from D-ribose 5-phosphate and D-xylulose 5-phosphate (non-oxidative stage)
Step 2 of 3: transaldolase (EC 2.2.1.2). Genes: tal (EUU22_22915, A0A4Q2SAD1)
  D-sedoheptulose 7-phosphate + D-glyceraldehyde 3-phosphate = D-erythrose 4-phosphate + beta-D-fructose 6-phosphate [RHEA:17053]

Sub-pathway: D-ribulose 5-phosphate from D-glucose 6-phosphate (oxidative stage)
Step 1 of 3: glucose-6-phosphate dehydrogenase (NADP(+)) (EC 1.1.1.49); glucose-6-phosphate dehydrogenase [NAD(P)(+)] (EC 1.1.1.363). Genes: zwf (EUU22_19680, A0A4Q2SWM9)
  D-glucose 6-phosphate + NADP(+) = 6-phospho-D-glucono-1,5-lactone + NADPH + H(+) [RHEA:15841]
Step 2 of 3: 6-phosphogluconolactonase (EC 3.1.1.31). Genes: pgl (EUU22_19675, A0A4Q2SXU6)
  6-phospho-D-glucono-1,5-lactone + H2O = 6-phospho-D-gluconate + H(+) [RHEA:12556]
Step 3 of 3: phosphogluconate dehydrogenase (NADP(+)-dependent, decarboxylating) (EC 1.1.1.44). Genes: gndA (EUU22_15125, A0A4Q2T6C4)
  6-phospho-D-gluconate + NADP(+) = D-ribulose 5-phosphate + CO2 + NADPH [RHEA:10116]
